Organism: Halobacillus faecis. Proteins placed by automatic annotation (unreviewed entries).

Sub-pathway: (R)-pantoate from 3-methyl-2-oxobutanoate
Step 1 of 2: 3-methyl-2-oxobutanoate hydroxymethyltransferase (EC 2.1.2.11). Genes: panB (HFA01_22020, A0A511WS12)
  (6R)-5,10-methylene-5,6,7,8-tetrahydrofolate + 3-methyl-2-oxobutanoate + H2O = 2-dehydropantoate + (6S)-5,6,7,8-tetrahydrofolate [RHEA:11824]
Step 2 of 2: 2-dehydropantoate 2-reductase (EC 1.1.1.169). Genes: HFA01_18160 (A0A511WQX8), panE (HFA01_35610, A0A511WW17)
  (R)-pantoate + NADP(+) = 2-dehydropantoate + NADPH + H(+) [RHEA:16233]

Sub-pathway: beta-alanine from L-aspartate
Step 1 of 1: aspartate 1-decarboxylase (EC 4.1.1.11). Genes: panD (HFA01_22040, A0A511WX30)
  L-aspartate + H(+) = beta-alanine + CO2 [RHEA:19497]

Sub-pathway: (R)-pantothenate from (R)-pantoate and beta-alanine
Step 1 of 1: pantoate--beta-alanine ligase (AMP-forming) (EC 6.3.2.1). Genes: panC (HFA01_22030, A0A511WU90)
  (R)-pantoate + beta-alanine + ATP = (R)-pantothenate + AMP + diphosphate + H(+) [RHEA:10912]

Pathway: (R)-pantothenate biosynthesis (cofactor biosynthesis) in Halobacillus faecis.
